# Protein modification > phosphorylation > TKL protein kinase superfamily > receptor-like protein kinase (RLCK-V)

Organism: Oryza alta
Source: MapMan bin assignment (PLAZA 5.0)

Genes assigned to this bin (24):
- GWHGAZTO000256
- GWHGAZTO001308
- GWHGAZTO002383
- GWHGAZTO003988
- GWHGAZTO004263
- GWHGAZTO009221
- GWHGAZTO009536
- GWHGAZTO010124
- GWHGAZTO013328
- GWHGAZTO018946
- GWHGAZTO021893
- GWHGAZTO022904
- GWHGAZTO029620
- GWHGAZTO054789
- GWHGAZTO056058
- GWHGAZTO056326
- GWHGAZTO056603
- GWHGAZTO061534
- GWHGAZTO061833
- GWHGAZTO062350
- GWHGAZTO065325
- GWHGAZTO070580
- GWHGAZTO079294
- GWHGAZTO083938

Identifier: 18.4.1.35
Parent bin: Protein modification > phosphorylation > TKL protein kinase superfamily
